Target: Dipk2a
Organism: Rattus norvegicus (translated from human by orthology)
Identifier: A0A0G2K1M5

Regulation collected from pathway and interaction resources:
- Signalling regulators without a cited paper, each activates Dipk2a: A0A8I5Y614, Mok, Rhoa [KEGG]
- A0A0G2JSI8 regulates transcription of Dipk2a [HTRIdb; PMID 20610535]